# Lipid metabolism > glycerolipid biosynthesis > phosphatidate > mitochondrial lysophosphatidate biosynthesis > glycerol-3-phosphate acyltransferase (GPAT1-3)

Organism: Tripterygium wilfordii
Source: MapMan bin assignment (PLAZA 5.0)

Genes assigned to this bin (3):
- TWI63G0581
- TWI59G0881
- TWI56G0199

Identifier: 5.2.1.3.1
Parent bin: Lipid metabolism > glycerolipid biosynthesis > phosphatidate > mitochondrial lysophosphatidate biosynthesis
